One subsystem of EMBL GEMs Clostridium merdae Marseille P2953, a genome-scale metabolic model of Clostridium merdae Marseille P2953: 10 reactions and 13 genes.
The model file names no subsystems; reactions are grouped by the subsystem or pathway that their identifiers have in BiGG, VMH, KEGG or MetaCyc, so a group may be only a fragment of its pathway.

reaction | equation | compartment | EC | gene rule | PMID
Acetate kinase | Acetate + ATP ⇌ Acetyl phosphate + ADP | cytosol | 2.7.2.15 | WP_085833686.1 | -
Phosphotransacetylase | Acetyl-CoA + Phosphate ⇌ Acetyl phosphate + CoA | cytosol | 2.3.1.8 | WP_085834203.1 | -
Aldose reductase (acetol) | Acetol + H+ + NADPH → (S)-Propane-1,2-diol + NADP+ | cytosol | - | WP_085833550.1 | -
Lactate racemase | L-Lactate ⇌ D-Lactate | cytosol | 5.1.2.1 | WP_085832159.1 | -
Oxaloacetate decarboxylase | H+ + Oxaloacetate → CO2 + Pyruvate | cytosol | 4.1.1.3 | WP_085833259.1 or WP_085833417.1 | -
Pyruvate formate lyase | CoA + Pyruvate → Acetyl-CoA + Formate | cytosol | 2.3.1.54 | WP_085833401.1 or (WP_085833556.1 and WP_085834330.1) | -
Acetaldehyde dehydrogenase (acetylating) | Acetaldehyde + CoA + NAD+ ⇌ Acetyl-CoA + H+ + NADH | cytosol | 1.2.1.10 | WP_085832699.1 or WP_085833095.1 | -
Acetaldehyde dehydrogenase | Acetyl-CoA + 2 H+ + 2 NADH → CoA + Ethanol + 2 NAD+ | cytosol | - | WP_085832699.1 or WP_085833095.1 | -
Alcohol dehydrogenase (ethanol) | Ethanol + NAD+ ⇌ Acetaldehyde + H+ + NADH | cytosol | 1.1.1.71 | WP_085832385.1 or WP_085832408.1 or WP_085832699.1 | -
Alcohol dehydrogenase  reverse rxn  acetaldehyde   ethanol | Acetaldehyde + H+ + NADH → Ethanol + NAD+ | cytosol | 1.1.1.71 | WP_085832385.1 or WP_085832408.1 or WP_085833095.1 | -

Genes: WP_085832699.1, WP_085833095.1, WP_085833686.1, WP_085832385.1, WP_085832408.1, WP_085833550.1, WP_085832159.1, WP_085833259.1, WP_085833417.1, WP_085833401.1, WP_085833556.1, WP_085834330.1, WP_085834203.1

Subsystem: Pyruvate metabolism